mTOR signaling pathway - Drosophila serrata
KEGG pathway dsr04150
Organism: Drosophila serrata (Eukaryotes > Animals > Insects > Diptera)
Derived from the reference map by orthology, which does not show that the pathway is active here.
Class: Environmental Information Processing > Signal transduction

[Interactions and regulation (reference wiring, genes placed by orthology)]
- mio group (mio, Nup44A, Wdr24, Wdr59, Sec13) inhibits Iml1/Nprl2/Nprl3.
- Iml1/Nprl2/Nprl3 inhibits RagA-B.
- RagA-B binds RagC-D.
- mnd/JhI-21/gb binds CD98hc.
- AMP activates AMPKalpha.
- AMPKalpha activates the complex of Tsc1/gig + TBC1d7 by phosphorylation.
- AMPKalpha inhibits mTor by phosphorylation.
- The complex of Tsc1/gig + TBC1d7 inhibits Rheb.
- Rheb activates mTor.
- mTor binds Lst8, raptor and Tti1.
- mTor activates Lpin and S6k by phosphorylation.
- mTor inhibits Atg1 by phosphorylation.
- S6k activates 110179404 [EIF4B] and RpS6 by phosphorylation.
- The complex of Lkb1 + Mo25 activates AMPKalpha by phosphorylation.
- Vha68-1 group (Vha68-1, Vha55, Vha44, Vha36-2, Vha36-3, Vha36-1, Vha26, Vha14-1, Vha14-2, Vha13, VhaSFD, 110178416 [ATPeV1A], 110183942 [ATPeV1A], 110183944 [ATPeV1A], 110188857 [ATPeV1F]) activates Lamtor1 group (Lamtor1, Lamtor2, Lamtor3, Lamtor4, Lamtor5).
- Lamtor1 group activates the complex of RagA-B + RagC-D.
- The complex of RagA-B + RagC-D activates mTor.
- 110190020 [FNIP2] binds BHD.
- The complex of BHD + 110190020 [FNIP2] activates the complex of RagA-B + RagC-D.
- Skp2 inhibits RagA-B by ubiquitination.
- wg group (wg, Wnt5, Wnt6, Wnt2, wntD, Wnt10, 110180312 [WNT1], 110176554 [WNT5]) activates the complex of fz group (fz, fz4, fz3, 110189867 [FZD5_8]) + arr.
- The complex of fz group + arr activates dsh.
- dsh inhibits sgg/gskt.
- sgg/gskt activates the complex of Tsc1/gig + TBC1d7 by phosphorylation.
- fz group binds arr.
- IKKbeta inhibits the complex of Tsc1/gig + TBC1d7 by phosphorylation.
- Pten inhibits Phosphatidylinositol-3,4,5-trisphosphate by phosphorylation.
- Phosphatidylinositol-3,4,5-trisphosphate activates Pdk1.
- Pdk1 activates Akt by phosphorylation.
- Akt inhibits the complex of Tsc1/gig + TBC1d7 by phosphorylation.
- Ilp6 group (Ilp6, Ilp5, Ilp2, Ilp4, Ilp3, Ilp1, 110187335 [INS], 110187345 [INS]) activates 110188261 [IGF1R].
- 110188261 [IGF1R] activates drk and chico.
- drk activates Sos.
- Sos activates Ras85D.
- Ras85D activates Raf.
- Raf activates Dsor1 by phosphorylation.
- Dsor1 activates rl by phosphorylation.
- rl activates S6kII by phosphorylation.
- rl inhibits the complex of Tsc1/gig + TBC1d7 by phosphorylation.
- S6kII inhibits the complex of Tsc1/gig + TBC1d7 by phosphorylation.
- chico activates Pi3K92E/Pi3K21B by phosphorylation.
- Pi3K92E/Pi3K21B activates Phosphatidylinositol-3,4,5-trisphosphate.
- Pi3K92E/Pi3K21B activates mTor by phosphorylation.
- mTor binds rictor.
- mTor activates Rho1 and Pkc53E/inaC by phosphorylation.
- rictor binds Sin1.
- S6k inhibits chico by phosphorylation.

[Genes]
- mnd (110176145): Y+L amino acid transporter 2 [K13780]
- JhI-21 (110184997): large neutral amino acids transporter small subunit 1 [K13780]
- gb (110186451): Y+L amino acid transporter 2 [K13780]
- CD98hc (110184249): uncharacterized protein LOC110184249 isoform X1 [K06519]
- 110178416: LOW QUALITY PROTEIN: V-type proton ATPase catalytic subunit A-like [K02145; EC 7.1.2.2]
- 110183942: V-type proton ATPase catalytic subunit A-like [K02145; EC 7.1.2.2]
- 110183944: LOW QUALITY PROTEIN: V-type proton ATPase catalytic subunit A-like [K02145; EC 7.1.2.2]
- Vha68-1 (110183945): V-type proton ATPase catalytic subunit A [K02145; EC 7.1.2.2]
- Vha55 (110186519): V-type proton ATPase subunit B [K02147]
- Vha44 (110181613): V-type proton ATPase subunit C isoform X1 [K02148]
- Vha36-2 (110178310): V-type proton ATPase subunit D 1 [K02149]
- Vha36-3 (110179499): probable V-type proton ATPase subunit D 2 [K02149]
- Vha36-1 (110182915): V-type proton ATPase subunit D 1 [K02149]
- Vha26 (110177120): V-type proton ATPase subunit E [K02150]
- Vha14-1 (110178308): V-type proton ATPase subunit F 1 [K02151]
- 110188857: uncharacterized protein LOC110188857 [K02151]
- Vha14-2 (110191096): V-type proton ATPase subunit F 1 isoform X1 [K02151]
- Vha13 (110188349): V-type proton ATPase subunit G [K02152]
- VhaSFD (110187348): LOW QUALITY PROTEIN: V-type proton ATPase subunit H [K02144]
- Lamtor1 (110190285): uncharacterized protein LOC110190285 [K20397]
- Lamtor2 (110189635): ragulator complex protein LAMTOR2 homolog [K20398]
- Lamtor3 (110187217): ragulator complex protein LAMTOR3 homolog [K04370]
- Lamtor4 (110185172): ragulator complex protein LAMTOR4 homolog [K20399]
- Lamtor5 (110182481): uncharacterized protein LOC110182481 [K16344]
- BHD (110186781): folliculin [K09594]
- 110190020: uncharacterized protein LOC110190020 [K20401]
- RagA-B (110191733): ras-related GTP-binding protein A [K16185]
- RagC-D (110176911): ras-related GTP-binding protein C [K16186]
- mio (110182294): WD repeat-containing protein mio [K20407]
- Nup44A (110182968): nucleoporin seh1 [K14299]
- Wdr24 (110189024): WD repeat-containing protein 24 isoform X1 [K20408]
- Wdr59 (110183180): WD repeat-containing protein 59 homolog [K20409]
- Sec13 (110187710): protein SEC13 homolog [K14004]
- Iml1 (110178725): DEP domain-containing protein 5 isoform X1 [K20404]
- Nprl2 (110179089): nitrogen permease regulator 2-like protein [K20405]
- Nprl3 (110190882): nitrogen permease regulator 3-like protein [K20406]
- Skp2 (110187713): S-phase kinase-associated protein 2 [K03875]
- raptor (110182073): regulatory-associated protein of mTOR [K07204]
- mTor (110183941): target of rapamycin [K07203; EC 2.7.11.1]
- Lst8 (110181579): protein LST8 homolog [K08266]
- Tti1 (110191884): uncharacterized protein LOC110191884 [K20403]
- Lpin (110182415): phosphatidate phosphatase LPIN2 isoform X1 [K15728; EC 3.1.3.4]
- Atg1 (110177466): serine/threonine-protein kinase unc-51 isoform X1 [K08269; EC 2.7.11.1]
- eIF4E4 (110178778): eukaryotic translation initiation factor 4E [K03259]
- eIF4E7 (110180536): trichohyalin [K03259]
- eIF4E3 (110183690): eukaryotic translation initiation factor 4E [K03259]
- eIF4E5 (110189093): LOW QUALITY PROTEIN: eukaryotic translation initiation factor 4E [K03259]
- eIF4E1 (110190803): eukaryotic translation initiation factor 4E isoform X1 [K03259]
- eIF4EHP (110191075): eukaryotic translation initiation factor 4E type 2 isoform X1 [K03259]
- S6k (110190825): ribosomal protein S6 kinase beta-1 [K04688; EC 2.7.11.1]
- 110179404: eukaryotic translation initiation factor 4B [K03258]
- RpS6 (110184335): 40S ribosomal protein S6 [K02991]
- Lkb1 (110183946): serine/threonine-protein kinase stk11 [K07298; EC 2.7.11.1]
- Mo25 (110183587): protein Mo25 [K08272]
- AMPKalpha (110178854): 5'-AMP-activated protein kinase catalytic subunit alpha-2 [K07198; EC 2.7.11.31]
- Tsc1 (110191130): hamartin [K07206]
- gig (110178550): tuberin [K07207]
- TBC1d7 (110190917): TBC1 domain family member 7 [K20396]
- Rheb (110177246): GTP-binding protein Rheb homolog [K07208]
- 110180312: LOW QUALITY PROTEIN: protein wingless-like [K03209]
- wg (110182678): protein wingless [K03209]
- 110176554: protein Wnt-5 [K00444]
- Wnt5 (110187605): protein Wnt-5-like [K00444]
- Wnt6 (110182670): protein Wnt-6 [K00445]
- Wnt2 (110189137): LOW QUALITY PROTEIN: protein Wnt-2 [K00572]
- wntD (110186133): wnt inhibitor of Dorsal protein [K00714]
- Wnt10 (110182688): LOW QUALITY PROTEIN: protein Wnt-10a [K01357]
- fz (110185321): frizzled [K02432]
- fz4 (110183525): frizzled-4 [K02354]
- 110189867: LOW QUALITY PROTEIN: frizzled-2 [K02375]
- fz3 (110182503): frizzled-3 [K04690]
- arr (110176222): low-density lipoprotein receptor-related protein 6 [K03068]
- dsh (110181748): segment polarity protein dishevelled [K02353]
- sgg (110182587): serine/threonine-protein kinase PITSLRE isoform X1 [K03083; EC 2.7.11.26]
- gskt (110190713): putative glycogen synthase kinase-3 homolog isoform X1 [K03083; EC 2.7.11.26]
- IKKbeta (110191738): inhibitor of nuclear factor kappa-B kinase subunit beta [K07209; EC 2.7.11.10]
- 110187335: probable insulin-like peptide 2 [K04526]
- 110187345: probable insulin-like peptide 2 [K04526]
- Ilp5 (110190564): probable insulin-like peptide 3 [K04526]
- Ilp2 (110190613): probable insulin-like peptide 2 [K04526]
- Ilp4 (110190614): probable insulin-like peptide 4 [K04526]
- Ilp3 (110190615): probable insulin-like peptide 3 [K04526]
- Ilp1 (110190725): probable insulin-like peptide 1 [K04526]
- Ilp6 (110183267): probable insulin-like peptide 6 [K05459]
- 110188261: insulin-like receptor [K05087; EC 2.7.10.1]
- drk (110184783): protein enhancer of sevenless 2B [K04364]
- Sos (110185794): protein son of sevenless [K03099]
- Ras85D (110184584): ras-like protein 1 [K07827]
- Raf (110179440): raf homolog serine/threonine-protein kinase phl isoform X1 [K04365; EC 2.7.11.1]
- Dsor1 (110184291): dual specificity mitogen-activated protein kinase kinase dSOR1 isoform X1 [K04368; EC 2.7.12.2]
- rl (110182853): mitogen-activated protein kinase ERK-A [K04371; EC 2.7.11.24]
- S6kII (110180374): ribosomal protein S6 kinase 2 beta [K04373; EC 2.7.11.1]
- chico (110183373): insulin receptor substrate 1 [K16172]
- Pi3K21B (110187562): LOW QUALITY PROTEIN: phosphatidylinositol 3-kinase regulatory subunit gamma [K02649]
- Pi3K92E (110177240): phosphatidylinositol 4,5-bisphosphate 3-kinase catalytic subunit delta isoform [K00922; EC 2.7.1.153]
- Pten (110183295): phosphatidylinositol 3,4,5-trisphosphate 3-phosphatase and dual-specificity protein phosphatase PTEN isoform X1 [K01110; EC 3.1.3.16, 3.1.3.48, 3.1.3.67]
- Pdk1 (110184506): 3-phosphoinositide-dependent protein kinase 1 isoform X1 [K06276; EC 2.7.11.1]
- Akt (110191762): LOW QUALITY PROTEIN: RAC serine/threonine-protein kinase [K04456; EC 2.7.11.1]
- Sin1 (110189195): stress-activated map kinase-interacting protein 1 [K20410]
- rictor (110180636): rapamycin-insensitive companion of mTOR [K08267]
- Rho1 (110188948): ras-like GTP-binding protein Rho1 [K04513]
- Pkc53E (110191400): LOW QUALITY PROTEIN: protein kinase C, brain isozyme [K02677; EC 2.7.11.13]
- inaC (110179095): LOW QUALITY PROTEIN: protein kinase C, eye isozyme [K19662; EC 2.7.11.13]
